Organism: Sebaldella termitidis ATCC 33386, genome GCF_000024405.1 (Fusobacteriota); 1 of 37 orthologous groups of one pathway present.

- MltE, Lytic murein transglycosylase or regulatory protein (may contain LysM/invasin domain), includes type III secretion system proteins IagB/IpgF/YsaH (COG0741): STERM_RS07890 (WP_012861061.1, 166 aa), STERM_RS21400 (WP_012862662.1, 211 aa)
Not found in this genome: FlgN (COG3418), LcrH (COG6021), LcrQ (COG6030), SctA (COG6009), SctB (COG6010), SctD (COG6011), SctE (COG5613), SctF (COG6012), SctG (COG3126), SctI (COG6013), SctJ (COG4669), SctK (COG6014), SctL (COG1317), SctN (COG1157), SctO (COG6015), SctP (COG6016), SctQ (COG1886), SctR (COG4790), SctS (COG4794), SctT (COG4791), SctU (COG4792), SctV (COG4789), SctW (COG6017), SycN (COG6023), TyeA (COG6024), YlqH (COG2257), YopE (COG6025), YopH (COG5599), YopM (COG4886), YopP (COG6026), YopR (COG6028), YopT (COG6029), YscB (COG6020), YscE (COG6019), YscG (COG6018), YscX (COG6022)

Pathway or system: Type III secretion system.
